Organism: Triticum urartu

Inferred computationally, by protein orthology, from the curated rice pathway; names of forms and residue numbers follow that pathway's proteins.

Steps, following the curated links (steps without a link are placed after those that make their inputs):

Step 1: Conversion of Glu-6P into Inositol-3P
Reaction: Glc6P -> I3P
Compartment: cytosol
Catalyst: LOC125552637, inositol-3-phosphate synthase activity (EC 5.5.1.4)
Where:
  Glc6P = D-glucopyranose 6-phosphate
  I3P = 1D-myo-inositol 3-phosphate
Followed by: step 4

Step 2: Conversion of Inositol-3P into Myo-Inositol
Reaction: I3P + H2O -> Ins + Pi
Compartment: cytosol
Catalyst: TuG1812G0400002067.01, inositol monophosphate 1-phosphatase activity (EC 3.1.3.25)
Where:
  Ins = myo-inositol

Step 3: Conversion of Myo-Inositol into Inositol-3P
Reaction: Ins + ATP -> I3P + ADP
Compartment: cytosol
Catalyst: TuG1812G0200002889.01, inositol 3-kinase activity (EC 2.7.1.64)
Followed by: step 4

Step 4: Conversion of Inositol-3P into InsP2
Reaction: I3P + ATP -> I(3,4)P2 + ADP
Compartment: cytosol
Catalyst: LOC125515482, obsolete 2-phosphoglycerate kinase activity (EC 2.7.2)
Where:
  I(3,4)P2 = 1D-myo-inositol 3,4-bisphosphate

Step 5: Conversion of InsP3 into InsP4
Reaction: I(3,4,6)P3 + ATP -> I(3,4,5,6)P4 + ADP
Compartment: cytosol
Catalyst: ITPK, inositol-1,3,4-trisphosphate 5-kinase activity (EC 2.7.1.159)
Where:
  I(3,4,6)P3 = 1D-myo-inositol 3,4,6-trisphosphate
  I(3,4,5,6)P4 = 1D-myo-inositol 3,4,5,6-tetrakisphosphate(8-)
  ITPK = any of LOC125552439, ITPK4
Followed by: step 6

Step 6: Conversion of InsP4 into InsP5
Reaction: I(3,4,5,6)P4 + ATP -> I(1,3,4,5,6)P5 + ADP
Compartment: cytosol
Catalyst: ITPK, inositol-3,4,5,6-tetrakisphosphate 1-kinase activity (EC 2.7.1.134)
Where:
  I(1,3,4,5,6)P5 = myo-inositol 1,3,4,5,6-pentakisphosphate(10-)
Followed by: step 7

Step 7: Conversion of InsP5 to phytate
Reaction: I(1,3,4,5,6)P5 + ATP -> IP6 + ADP
Compartment: cytosol
Catalyst: TuG1812G0700004646.01, inositol-1,2,3,4,6-pentakisphosphate 5-kinase activity (EC 2.7.1.140)
Where:
  IP6 = myo-inositol hexakisphosphate(12-)

Genes (7): ITPK4, LOC125515482, LOC125552439, LOC125552637, TuG1812G0200002889.01, TuG1812G0400002067.01, TuG1812G0700004646.01

Pathway: Phytic acid biosynthesis (lipid-independent)
Plant Reactome R-TUR-1119434; GO: obsolete myo-inositol hexakisphosphate biosynthetic process, lipid-independent (GO:0033548)

Part of: Phytic acid biosynthesis